Pathway: Chlorocyclohexane and chlorobenzene degradation - Streptomyces parvus
KEGG pathway spaz00361
Organism: Streptomyces parvus (Prokaryotes > Bacteria > Actinomycetota > Streptomyces)
Genes are placed on KEGG's reference pathway by orthology. The organism may not use every step.
Only part of this genome's gene assignments is listed here.
Class: Metabolism > Xenobiotics biodegradation and metabolism

Reactions
- Chloroacetic acid => Glycolate. Chloroacetic acid + H2O <=> Glycolate + Hydrochloric acid (R05287, EC 3.8.1.2). Catalysed by 2-haloacid dehalogenase: ABXI76_12540.
